One subsystem of EMBL GEMs Amycolatopsis taiwanensis DSM 45107, a genome-scale metabolic model of Amycolatopsis taiwanensis DSM 45107: 11 reactions and 17 genes.
The model file names no subsystems; reactions are grouped by the subsystem or pathway that their identifiers have in BiGG, VMH, KEGG or MetaCyc, so a group may be only a fragment of its pathway.

1. Beta-D-Glucose-6-phosphate NADP+ 1-oxoreductase, EC 1.1.1.49
   NADP+ + Beta D glucose 6 phosphate -> 6-phospho-D-glucono-1,5-lactone + H+ + NADPH  (cytosol)
   Genes: WP_027940886.1

2. Glucose 6-phosphate dehydrogenase, EC 1.1.1.49
   D-Glucose 6-phosphate + NADP+ <-> 6-phospho-D-glucono-1,5-lactone + H+ + NADPH  (cytosol)
   Genes: WP_027940686.1 or WP_027940886.1

3. 6-phosphogluconolactonase, EC 3.1.1.31
   6-phospho-D-glucono-1,5-lactone + H2O -> 6-Phospho-D-gluconate + H+  (cytosol)
   Genes: WP_027940688.1

4. 6-phosphogluconate dehydratase, EC 4.2.1.12
   6-Phospho-D-gluconate -> 2-Dehydro-3-deoxy-D-gluconate 6-phosphate + H2O  (cytosol)
   Genes: WP_043841747.1

5. 2-dehydro-3-deoxy-phosphogluconate aldolase, EC 4.1.2.55
   2-Dehydro-3-deoxy-D-gluconate 6-phosphate -> Glyceraldehyde 3-phosphate + Pyruvate  (cytosol)
   Genes: WP_027941673.1 or WP_027943198.1 or WP_084143677.1

6. Transaldolase, EC 2.2.1.2
   Glyceraldehyde 3-phosphate + Sedoheptulose 7-phosphate <-> D-Erythrose 4-phosphate + D-Fructose 6-phosphate  (cytosol)
   Genes: WP_027940684.1

7. Transketolase, EC 2.2.1.1
   D-Erythrose 4-phosphate + D-Xylulose 5-phosphate <-> D-Fructose 6-phosphate + Glyceraldehyde 3-phosphate  (cytosol)
   Genes: WP_027940683.1 or WP_084143648.1 or (WP_027943861.1 and WP_027943862.1)

8. Transketolase, EC 2.2.1.1
   Alpha-D-Ribose 5-phosphate + D-Xylulose 5-phosphate <-> Glyceraldehyde 3-phosphate + Sedoheptulose 7-phosphate  (cytosol)
   Genes: WP_027940683.1 or WP_084143648.1 or (WP_027943861.1 and WP_027943862.1)

9. Phosphogluconate dehydrogenase, EC 1.1.1.44
   6-Phospho-D-gluconate + NADP+ -> CO2 + NADPH + D-Ribulose 5-phosphate  (cytosol)
   Genes: WP_027941636.1 or WP_027942764.1

10. Ribulose 5-phosphate 3-epimerase, EC 5.1.3.1
   D-Ribulose 5-phosphate <-> D-Xylulose 5-phosphate  (cytosol)
   Genes: WP_027940716.1

11. Ribose-5-phosphate isomerase, EC 5.3.1.6
   Alpha-D-Ribose 5-phosphate <-> D-Ribulose 5-phosphate  (cytosol)
   Genes: WP_027944834.1 or WP_027946409.1

Subsystem: Pentose phosphate pathway